Organism: Coffea canephora
Source: MapMan bin assignment (PLAZA 5.0)

Genes assigned to this bin (7):
Cc01_g08850, Cc01_g10770, Cc02_g11070, Cc03_g15240, Cc05_g00140, Cc06_g04100, Cc07_g06190

MapMan bin: Protein homeostasis > ubiquitin-proteasome system > ubiquitin-fold protein deconjugation > ubiquitin deconjugation > OTU deubiquitinase activities > deubiquitinase (OTU6-12)
Identifier: 19.2.3.1.2.5
Parent bin: Protein homeostasis > ubiquitin-proteasome system > ubiquitin-fold protein deconjugation > ubiquitin deconjugation > OTU deubiquitinase activities
